Organism: Sulfoacidibacillus thermotolerans. Proteins placed by automatic annotation (unreviewed entries).

Sub-pathway: (S)-malate from isocitrate
Step 2 of 2: malate synthase (EC 2.3.3.9). Genes: BM613_06280 (A0A2U3D938)
  glyoxylate + acetyl-CoA + H2O = (S)-malate + CoA + H(+) [RHEA:18181]

Pathway: glyoxylate cycle (carbohydrate metabolism) in Sulfoacidibacillus thermotolerans.
